Glycolysis in Anoplopoma fimbria

Class: Carbohydrate degradation. Proteins placed by automatic annotation (unreviewed entries).

Sub-pathway: D-glyceraldehyde 3-phosphate and glycerone phosphate from D-glucose
Step 4 of 4: fructose-bisphosphate aldolase (EC 4.1.2.13). Genes: ALDOB (C3KIR8)
  beta-D-fructose 1,6-bisphosphate = D-glyceraldehyde 3-phosphate + dihydroxyacetone phosphate [RHEA:14729]

Not placed at a step:
Other members. Genes: ENOA (C3KI56)
